Phosphatidylglycerol biosynthesis in Paenibacillus beijingensis

Class: Phospholipid metabolism. Proteins placed by automatic annotation (unreviewed entries).

Sub-pathway: phosphatidylglycerol from CDP-diacylglycerol
Step 1 of 2: CDP-diacylglycerol--glycerol-3-phosphate 1-phosphatidyltransferase (EC 2.7.8.5). Genes: VN24_08120 (A0A0D5NGM1), VN24_21225 (A0A0D5NMW1)
  a CDP-1,2-diacyl-sn-glycerol + sn-glycerol 3-phosphate = a 1,2-diacyl-sn-glycero-3-phospho-(1'-sn-glycero-3'-phosphate) + CMP + H(+) [RHEA:12593]
